A KEGG organism pathway
Organism: Diaphorina citri (Asian citrus psyllid) (Eukaryotes > Animals > Insects > other Insecta)
Genes are placed on KEGG's reference pathway by orthology. The organism may not use every step.

## Reaction sequence 1
1. 3-Phospho-D-glycerate <=> 3-Phosphonooxypyruvate. 3-Phospho-D-glycerate + NAD+ <=> 3-Phosphonooxypyruvate + NADH + H+ (R01513, EC 1.1.1.95). Catalysed by D-3-phosphoglycerate dehydrogenase / 2-oxoglutarate reductase: 103511281.
2. 3-Phosphonooxypyruvate <=> O-Phospho-L-serine. O-Phospho-L-serine + 2-Oxoglutarate <=> 3-Phosphonooxypyruvate + L-Glutamate (R04173, EC 2.6.1.52). Catalysed by phosphoserine aminotransferase: 103516692.
3. O-Phospho-L-serine => L-Serine. O-Phospho-L-serine + H2O <=> L-Serine + Orthophosphate (R00582, EC 3.1.3.3). Catalysed by phosphoserine phosphatase: 103507927, 103518123.

## Reaction sequence 2
1. Choline => Betaine aldehyde. Choline + Acceptor <=> Betaine aldehyde + Reduced acceptor (R01025, EC 1.1.99.1). Catalysed by choline dehydrogenase: 103514945.
2. Betaine aldehyde => Betaine. Betaine aldehyde + NAD+ + H2O <=> Betaine + NADH + 2 H+ (R02565, EC 1.2.1.8). Catalysed by aldehyde dehydrogenase family 7 member A1: Aldh7A1 (103507305). Alternatively: Betaine aldehyde + NADP+ + H2O <=> Betaine + NADPH + 2 H+ (R02566, EC 1.2.1.8). Catalysed by aldehyde dehydrogenase family 7 member A1: Aldh7A1.

## Reaction sequence 3
1. Glycine + Lipoylprotein <=> [Protein]-S8-aminomethyldihydrolipoyllysine + CO2 (R03425, EC 1.4.4.2). Catalysed by glycine cleavage system P protein (glycine dehydrogenase): 103521114.
2. [Protein]-S8-aminomethyldihydrolipoyllysine + Tetrahydrofolate <=> Dihydrolipoylprotein + 5,10-Methylenetetrahydrofolate + Ammonia (R04125, EC 2.1.2.10). Catalysed by glycine cleavage system T protein (aminomethyltransferase): 103505071.
3. Dihydrolipoylprotein => Lipoylprotein. Dihydrolipoylprotein + NAD+ <=> Lipoylprotein + NADH + H+ (R03815, EC 1.8.1.4). Catalysed by dihydrolipoyl dehydrogenase: 103519443, 103525038.
4. From the substrate of step 2: Glycine + Tetrahydrofolate => Ammonia + 5,10-Methylenetetrahydrofolate. Glycine + Tetrahydrofolate + NAD+ <=> 5,10-Methylenetetrahydrofolate + Ammonia + CO2 + NADH + H+ (R01221, EC 1.4.1.27). Catalysed by glycine cleavage system P protein (glycine dehydrogenase): 103521114; dihydrolipoyl dehydrogenase: 103519443, 103525038; glycine cleavage system T protein (aminomethyltransferase): 103505071; glycine cleavage system H protein: ppl (103504923).

## Reaction sequence 4
1. L-Serine + L-Homocysteine => L-Cystathionine. L-Serine + L-Homocysteine <=> L-Cystathionine + H2O (R01290, EC 4.2.1.22). Catalysed by cystathionine beta-synthase: 103512733.
2. L-Cystathionine <=> L-Cysteine. L-Cystathionine + H2O <=> L-Cysteine + Ammonia + 2-Oxobutanoate (R01001, EC 4.4.1.1). Catalysed by cystathionine gamma-lyase: Cth (103524609).

## Further reactions
- Glycine <=> L-Serine. 5,10-Methylenetetrahydrofolate + Glycine + H2O <=> Tetrahydrofolate + L-Serine (R00945, EC 2.1.2.1). Catalysed by glycine hydroxymethyltransferase: Shmt (103508737).
- L-Serine => Pyruvate. L-Serine <=> Pyruvate + Ammonia (R00220, EC 4.3.1.17, 4.3.1.19). Catalysed by threonine dehydratase: 103508781; L-serine/L-threonine ammonia-lyase: 103522016.
- L-Threonine <=> Glycine. L-Threonine <=> Glycine + Acetaldehyde (R00751, EC 4.1.2.48). Catalysed by threonine aldolase: 103520288.
- Glycine <=> Glyoxylate. Glycine + 2-Oxoglutarate <=> Glyoxylate + L-Glutamate (R00372, EC 2.6.1.44). Catalysed by alanine-glyoxylate transaminase / (R)-3-amino-2-methylpropionate-pyruvate transaminase: 103510603.
- Glycine => 5-Aminolevulinate. Succinyl-CoA + Glycine <=> 5-Aminolevulinate + CoA + CO2 (R00830, EC 2.3.1.37). Catalysed by 5-aminolevulinate synthase: Alas (103515857).
- Glycine <=> L-Allothreonine. L-Allothreonine <=> Glycine + Acetaldehyde (R06171, EC 4.1.2.48). Catalysed by threonine aldolase: 103520288.
- L-Threonine => 2-Oxobutanoate. L-Threonine <=> 2-Oxobutanoate + Ammonia (R00996, EC 4.3.1.19). Catalysed by threonine dehydratase: 103508781; L-serine/L-threonine ammonia-lyase: 103522016.
- L-Serine => L-Cysteine. L-Serine + Hydrogen sulfide <=> L-Cysteine + H2O (R00891, EC 4.2.1.22). Catalysed by cystathionine beta-synthase: 103512733.
- D-Glycerate <=> Hydroxypyruvate. D-Glycerate + NAD+ <=> Hydroxypyruvate + NADH + H+ (R01388, EC 1.1.1.81). Catalysed by glyoxylate/hydroxypyruvate reductase: 103506693, 108251832.
- D-Glycerate <=> Hydroxypyruvate. D-Glycerate + NADP+ <=> Hydroxypyruvate + NADPH + H+ (R01392, EC 1.1.1.79, 1.1.1.81). Catalysed by glyoxylate/hydroxypyruvate reductase: 103506693, 108251832.
- D-Glycerate => 2-Phospho-D-glycerate. D-Glycerate + ATP <=> 2-Phospho-D-glycerate + ADP (R08572, EC 2.7.1.165). Catalysed by glycerate 2-kinase: 103512809, 103514971, 103521022.
- 2-Phospho-D-glycerate <=> 3-Phospho-D-glycerate (R01518, EC 5.4.2.11). Catalysed by 2,3-bisphosphoglycerate-dependent phosphoglycerate mutase: 103523907, 103524649.

Name of this pathway: Glycine, serine and threonine metabolism - Diaphorina citri (Asian citrus psyllid)
KEGG pathway dci00260
Class: Metabolism > Amino acid metabolism

Serine is derived from 3-phospho-D-glycerate, an intermediate of glycolysis, and glycine is derived from serine. Threonine is an essential amino acid, which animals cannot synthesize. In bacteria and plants, threonine is derived from aspartate.

## Modules complete in this genome
- Serine biosynthesis, glycerate-3P => serine (M00020)
- Cysteine biosynthesis, homocysteine + serine => cysteine (M00338)
- Betaine biosynthesis, choline => betaine (M00555)
- Glycine cleavage system (M00621)
